Clusters of the STRING functional association network
Organism: Daphnia magna

Telomere Extension By Telomerase: APZ42_028964, APZ42_007962, APZ42_007809, APZ42_004364, APZ42_030084
PIF1-like helicase, and AAA domain: APZ42_003917, APZ42_010552, APZ42_010213, APZ42_007613, APZ42_006600, APZ42_006229, APZ42_005910, APZ42_005078, APZ42_028884, APZ42_026140
AAA domain, and PIF1-like helicase: APZ42_003917, APZ42_010552, APZ42_010213, APZ42_007613, APZ42_005078
Mixed, incl. DNA rewinding, and Positive regulation of response to cytokine stimulus: APZ42_015995, APZ42_016949, APZ42_015394, APZ42_026782, APZ42_022373
Mixed, incl. Kinesin motor domain, and Protein localization to kinetochore: APZ42_021091, APZ42_031666, APZ42_021453, APZ42_012797, APZ42_025176, APZ42_013274, APZ42_026450, APZ42_022283, APZ42_019011, APZ42_032646, APZ42_030787, APZ42_011617, APZ42_030251, APZ42_021445, APZ42_018000, APZ42_028637, APZ42_026546, APZ42_025543, APZ42_015915, APZ42_015223, APZ42_015429, APZ42_015455, APZ42_013042, APZ42_013041, APZ42_012464, APZ42_010924, APZ42_009698, APZ42_008841, APZ42_008559, APZ42_007541, APZ42_006994, APZ42_006788, APZ42_006324, APZ42_006323, APZ42_004784, APZ42_001057, APZ42_034475, APZ42_033257, APZ42_032603, APZ42_032229, APZ42_031654, APZ42_031575, APZ42_030475, APZ42_030370, APZ42_029778, APZ42_029235, APZ42_028246, APZ42_027929, APZ42_026096, APZ42_023636, APZ42_021397, APZ42_021267, APZ42_018627, APZ42_017275
Mixed, incl. Phagosome maturation involved in apoptotic cell clearance, and Signal recognition particle receptor beta subunit: APZ42_019259, APZ42_012097, APZ42_029101, APZ42_024781, APZ42_024308
Kinesin motor domain, and Centralspindlin complex: APZ42_031666, APZ42_021453, APZ42_012797, APZ42_025176, APZ42_013274, APZ42_022283, APZ42_019011, APZ42_032646, APZ42_011617, APZ42_030251, APZ42_021445, APZ42_018000, APZ42_028637, APZ42_026546, APZ42_025543, APZ42_015915, APZ42_015223, APZ42_015429, APZ42_015455, APZ42_013042, APZ42_013041, APZ42_012464, APZ42_010924, APZ42_009698, APZ42_008841, APZ42_008559, APZ42_007541, APZ42_006994, APZ42_006788, APZ42_006324, APZ42_006323, APZ42_001057, APZ42_034475, APZ42_033257, APZ42_032603, APZ42_032229, APZ42_031654, APZ42_031575, APZ42_030475, APZ42_030370, APZ42_029778, APZ42_029235, APZ42_027929, APZ42_023636, APZ42_021397, APZ42_021267, APZ42_018627, APZ42_017275
Kinesin motor domain, and Centralspindlin complex: APZ42_021453, APZ42_012797, APZ42_025176, APZ42_013274, APZ42_022283, APZ42_019011, APZ42_011617, APZ42_030251, APZ42_021445, APZ42_018000, APZ42_015223, APZ42_015429, APZ42_015455, APZ42_013042, APZ42_013041, APZ42_012464, APZ42_010924, APZ42_009698, APZ42_008841, APZ42_008559, APZ42_007541, APZ42_006994, APZ42_006788, APZ42_001057, APZ42_034475, APZ42_033257, APZ42_032603, APZ42_032229, APZ42_031654, APZ42_030370, APZ42_029778, APZ42_029235, APZ42_027929, APZ42_023636, APZ42_021397, APZ42_021267, APZ42_018627, APZ42_017275
Mixed, incl. Spindle elongation, and Kinesin-like protein KIF11-like: APZ42_021453, APZ42_012797, APZ42_025176, APZ42_013274, APZ42_022283, APZ42_019011, APZ42_030251, APZ42_021445, APZ42_018000, APZ42_015223, APZ42_015429, APZ42_015455, APZ42_013041, APZ42_012464, APZ42_010924, APZ42_008841, APZ42_008559, APZ42_007541, APZ42_006994, APZ42_006788, APZ42_001057, APZ42_034475, APZ42_033257, APZ42_032603, APZ42_031654, APZ42_030370, APZ42_029778, APZ42_029235, APZ42_027929, APZ42_023636, APZ42_021397, APZ42_021267, APZ42_017275
Mixed, incl. Spindle elongation, and Kinesin-like protein KIF11-like: APZ42_021453, APZ42_012797, APZ42_025176, APZ42_022283, APZ42_019011, APZ42_030251, APZ42_021445, APZ42_018000, APZ42_015223, APZ42_015429, APZ42_013041, APZ42_012464, APZ42_010924, APZ42_008559, APZ42_007541, APZ42_006994, APZ42_034475, APZ42_033257, APZ42_032603, APZ42_031654, APZ42_030370, APZ42_029778, APZ42_029235, APZ42_027929, APZ42_023636, APZ42_021397, APZ42_021267, APZ42_017275
Kinesin motor, catalytic domain. ATPase., and Mitotic spindle midzone assembly: APZ42_012797, APZ42_025176, APZ42_022283, APZ42_019011, APZ42_030251, APZ42_021445, APZ42_018000, APZ42_015223, APZ42_015429, APZ42_013041, APZ42_012464, APZ42_008559, APZ42_007541, APZ42_034475, APZ42_033257, APZ42_032603, APZ42_031654, APZ42_030370, APZ42_029778, APZ42_029235, APZ42_027929, APZ42_021397, APZ42_017275
Mixed, incl. Mitotic spindle midzone assembly, and Kinesin-like protein KIF11-like: APZ42_012797, APZ42_019011, APZ42_021445, APZ42_018000, APZ42_015223, APZ42_015429, APZ42_013041, APZ42_012464, APZ42_034475, APZ42_033257, APZ42_032603, APZ42_031654, APZ42_030370, APZ42_029778, APZ42_021397
Mixed, incl. Centralspindlin complex, and Regulation of cytokinesis, actomyosin contractile ring assembly: APZ42_012797, APZ42_019011, APZ42_012464, APZ42_034475, APZ42_031654, APZ42_021397
Mixed, incl. SAPAP family, and Dendritic transport: APZ42_018000, APZ42_015223, APZ42_015429, APZ42_033257, APZ42_029778
Plus-end-directed microtubule motor activity, and Kinesin-like protein: APZ42_031666, APZ42_032646, APZ42_028637, APZ42_025543, APZ42_015915, APZ42_031575
Cohesin Loading onto Chromatin, and Condensin complex: APZ42_017888, APZ42_027250, APZ42_026105, APZ42_029766, APZ42_015224, APZ42_010950, APZ42_011340, APZ42_011467, APZ42_022234, APZ42_002767, APZ42_015351, APZ42_005692, APZ42_022940, APZ42_015706, APZ42_014828, APZ42_014881, APZ42_014247, APZ42_012058, APZ42_012046, APZ42_006807, APZ42_003107, APZ42_034438, APZ42_034131, APZ42_034154, APZ42_031298, APZ42_029033, APZ42_026726, APZ42_025708, APZ42_023864, APZ42_021684, APZ42_018091
Cohesin Loading onto Chromatin, and Smc5-Smc6 complex: APZ42_017888, APZ42_027250, APZ42_029766, APZ42_010950, APZ42_011467, APZ42_002767, APZ42_015351, APZ42_005692, APZ42_022940, APZ42_015706, APZ42_014828, APZ42_014247, APZ42_006807, APZ42_003107, APZ42_034131, APZ42_034154, APZ42_031298, APZ42_029033, APZ42_026726, APZ42_023864, APZ42_021684, APZ42_018091
Establishment of Sister Chromatid Cohesion: APZ42_027250, APZ42_029766, APZ42_010950, APZ42_015351, APZ42_014828, APZ42_031298, APZ42_029033, APZ42_026726, APZ42_021684, APZ42_018091
Establishment of Sister Chromatid Cohesion: APZ42_010950, APZ42_029033, APZ42_026726, APZ42_021684, APZ42_018091
Rab-protein geranylgeranyltransferase complex, and Chitosome: APZ42_032305, APZ42_021841, APZ42_018623, APZ42_021219, APZ42_018802
Smc5-Smc6 complex: APZ42_017888, APZ42_002767, APZ42_022940, APZ42_003107, APZ42_034131
Condensation of Prometaphase Chromosomes: APZ42_026105, APZ42_015224, APZ42_014881, APZ42_034438, APZ42_025708
Mixed, incl. Leucine zipper with capping helix domain, and Meiotic DNA double-strand break formation: APZ42_017033, APZ42_012436, APZ42_030528, APZ42_032709, APZ42_028886, APZ42_023325, APZ42_017451
Ribonuclease H2 complex, and Copine, C2B domain: APZ42_012006, APZ42_018992, APZ42_023917, APZ42_016104, APZ42_017744
Mixed, incl. Positive regulation of nuclease activity, and Mitochondrial intermembrane space: APZ42_016162, EOG090X0O5J, APZ42_016315, APZ42_013217, APZ42_012854, APZ42_022818
Mixed, incl. Regulation of GTP binding, and Folliculin/SMCR8, tripartite DENN domain: APZ42_025679, APZ42_020739, APZ42_020662, APZ42_023138, APZ42_015118
LDOC1-related, and Reverse transcriptase/Diguanylate cyclase domain: APZ42_010522, APZ42_010075, APZ42_009171, APZ42_009111, APZ42_008490, APZ42_000676, APZ42_005953, APZ42_010557, APZ42_010477, APZ42_011886, APZ42_008085, APZ42_027538, APZ42_004076, APZ42_015526, APZ42_013855, APZ42_010720, APZ42_010701, APZ42_010535, APZ42_010444, APZ42_010229, APZ42_010203, APZ42_009817, APZ42_009761, APZ42_009615, APZ42_009605, APZ42_009602, APZ42_009487, APZ42_009087, APZ42_008606, APZ42_008229, APZ42_007773, APZ42_007454, APZ42_007368, APZ42_006819, APZ42_006531, APZ42_006282, APZ42_005587, APZ42_004676, APZ42_003861, APZ42_001601, APZ42_001445, APZ42_001311, APZ42_000245, APZ42_032234, APZ42_030200, APZ42_029043, APZ42_027948, APZ42_025792, APZ42_024728, APZ42_017712
LDOC1-related, and Reverse transcriptase/Diguanylate cyclase domain: APZ42_010075, APZ42_009171, APZ42_009111, APZ42_008490, APZ42_000676, APZ42_005953, APZ42_010557, APZ42_010477, APZ42_011886, APZ42_008085, APZ42_027538, APZ42_004076, APZ42_015526, APZ42_013855, APZ42_010720, APZ42_010701, APZ42_010535, APZ42_010444, APZ42_010229, APZ42_010203, APZ42_009761, APZ42_009615, APZ42_009605, APZ42_009602, APZ42_009487, APZ42_009087, APZ42_008606, APZ42_007454, APZ42_007368, APZ42_006819, APZ42_006531, APZ42_006282, APZ42_005587, APZ42_004676, APZ42_003861, APZ42_001601, APZ42_001445, APZ42_001311, APZ42_032234, APZ42_030200, APZ42_029043, APZ42_027948, APZ42_025792, APZ42_024728, APZ42_017712
LDOC1-related, and Reverse transcriptase/Diguanylate cyclase domain: APZ42_010075, APZ42_009171, APZ42_009111, APZ42_008490, APZ42_000676, APZ42_005953, APZ42_010477, APZ42_011886, APZ42_008085, APZ42_027538, APZ42_004076, APZ42_015526, APZ42_013855, APZ42_010720, APZ42_010701, APZ42_010535, APZ42_010444, APZ42_010203, APZ42_009761, APZ42_009615, APZ42_009605, APZ42_009602, APZ42_009487, APZ42_009087, APZ42_008606, APZ42_007454, APZ42_007368, APZ42_006819, APZ42_006531, APZ42_006282, APZ42_005587, APZ42_004676, APZ42_001601, APZ42_001445, APZ42_032234, APZ42_030200, APZ42_029043, APZ42_024728
LDOC1-related, and Reverse transcriptase/Diguanylate cyclase domain: APZ42_010075, APZ42_009171, APZ42_008490, APZ42_000676, APZ42_005953, APZ42_010477, APZ42_008085, APZ42_027538, APZ42_015526, APZ42_013855, APZ42_010720, APZ42_010701, APZ42_010535, APZ42_010444, APZ42_010203, APZ42_009761, APZ42_009615, APZ42_009487, APZ42_009087, APZ42_008606, APZ42_007454, APZ42_007368, APZ42_006819, APZ42_006531, APZ42_006282, APZ42_005587, APZ42_001601, APZ42_032234, APZ42_030200
LDOC1-related, and Reverse transcriptase/Diguanylate cyclase domain: APZ42_010075, APZ42_000676, APZ42_010477, APZ42_008085, APZ42_027538, APZ42_015526, APZ42_013855, APZ42_010720, APZ42_010701, APZ42_010535, APZ42_010444, APZ42_010203, APZ42_009761, APZ42_009087, APZ42_008606, APZ42_007368, APZ42_006819, APZ42_006531, APZ42_006282, APZ42_005587, APZ42_001601, APZ42_032234, APZ42_030200
Mixed, incl. LDOC1-related, and Peptidase A2A, retrovirus, catalytic: APZ42_010075, APZ42_000676, APZ42_010477, APZ42_008085, APZ42_015526, APZ42_013855, APZ42_010720, APZ42_010203, APZ42_009761, APZ42_007368, APZ42_006819, APZ42_006531, APZ42_005587, APZ42_001601, APZ42_032234, APZ42_030200
Mixed, incl. LDOC1-related, and Peptidase A2A, retrovirus, catalytic: APZ42_010075, APZ42_000676, APZ42_015526, APZ42_013855, APZ42_009761, APZ42_001601, APZ42_030200
LDOC1-related, and Reverse transcriptase (RNA-dependent DNA polymerase): APZ42_010720, APZ42_010203, APZ42_006819, APZ42_006531, APZ42_005587
LDOC1-related, and Reverse transcriptase/retrotransposon-derived protein, RNase H-like domain: APZ42_009111, APZ42_004076, APZ42_009605, APZ42_009602, APZ42_029043, APZ42_024728
LDOC1-related, and Reverse transcriptase/retrotransposon-derived protein, RNase H-like domain: APZ42_010522, APZ42_009817, APZ42_008229, APZ42_007773, APZ42_000245
Reverse transcriptase/Diguanylate cyclase domain: APZ42_010650, APZ42_009218, APZ42_005632, APZ42_012788, APZ42_006264, APZ42_000397, APZ42_000164, APZ42_034235, APZ42_032927, APZ42_031143, APZ42_030182
Reverse transcriptase/Diguanylate cyclase domain: APZ42_009218, APZ42_005632, APZ42_006264, APZ42_000397, APZ42_034235, APZ42_031143
RHO GTPases Activate WASPs and WAVEs, and Negative regulation of actin nucleation: APZ42_010901, APZ42_014982, APZ42_034171, APZ42_011508, APZ42_016358, EOG090X05RK, EOG090X0ON0, EOG090X0FA0, APZ42_012710, APZ42_027247, APZ42_032066, APZ42_019129, APZ42_031766, APZ42_020417, APZ42_009912, APZ42_019000, APZ42_017200, APZ42_014771, APZ42_012703, APZ42_007357, APZ42_005593, APZ42_034100, APZ42_033289, APZ42_032821, APZ42_029678, APZ42_027908, APZ42_026918, APZ42_026856, APZ42_026441, APZ42_026245, APZ42_022704, APZ42_019515, APZ42_018049, APZ42_018048, APZ42_017236, APZ42_016357
RHO GTPases Activate WASPs and WAVEs: APZ42_010901, APZ42_014982, APZ42_034171, APZ42_011508, EOG090X05RK, EOG090X0ON0, EOG090X0FA0, APZ42_012710, APZ42_032066, APZ42_019129, APZ42_009912, APZ42_019000, APZ42_017200, APZ42_014771, APZ42_012703, APZ42_007357, APZ42_005593, APZ42_034100, APZ42_032821, APZ42_029678, APZ42_026856, APZ42_022704, APZ42_018049, APZ42_018048, APZ42_017236, APZ42_016357
